ZNF500
Organism: Homo sapiens
Evidence: text mining, prediction, high-throughput screens or automatic expansion of pathway diagrams; not curated as such by hand
Identifier: O60304
Protein name: Zinc finger protein 500

Text-mined or predicted regulation:
Transcription factors without a cited paper, each regulates transcription of ZNF500: E2F4, EGR1, ETS1, FOS, FOXA1, HNF4A, MITF, TFAP2C [PAZAR, DoRothEA confidence D]; GLYR1, TGIF2, THAP11, ZBTB33 [ReMap, DoRothEA confidence D]; SIX5 [ARACNe-GTEx, ReMap, DoRothEA confidence C]

Intercellular roles and location: intracellular